Redox homeostasis > singlet oxygen-induced signalling > regulatory protein (MBS)
Arabidopsis thaliana, MapMan bin assignment (MapMan store resource 532)

Identifier: 10.8.4
Parent bin: Redox homeostasis > singlet oxygen-induced signalling

Genes assigned to this bin (2):
- AT3G02790 (zinc finger (C2H2 type) family protein)
- AT5G16470 (zinc finger (C2H2 type) family protein)
